# Protein degradation > peptide tagging > Ubiquitin (UBQ)-anchor addition (ubiquitylation) > UBQ-ligase E3 activities > RING-domain E3 ligase activities > RING-H2-type E3 ligase

Organism: Arabidopsis thaliana
Source: MapMan bin assignment (Mercator4 X4, Ensembl Plants 39)

Genes assigned to this bin (229):
AIP2, AIRP1, AT1G04360, AT1G04790, AT1G08050, AT1G12760, AT1G14200, AT1G17970, AT1G18760, AT1G18770, AT1G18780, AT1G20823, AT1G21960, AT1G22670, AT1G23980, AT1G24580, AT1G26800, AT1G28040, AT1G33480, AT1G35330, AT1G35625, AT1G35630, AT1G45180, AT1G49200, AT1G49210,
AT1G49220, AT1G49230, AT1G49850, AT1G51930, AT1G53010, AT1G53190, AT1G53820, AT1G55530, AT1G57730, AT1G60360, AT1G63170, AT1G63840, AT1G67180, AT1G67856, AT1G68180, AT1G69085, AT1G71980, AT1G72200, AT1G72220, AT1G73760, AT1G74410, AT1G74620, AT1G80400, AT2G03000, AT2G15260,
AT2G15580, AT2G18670, AT2G20030, AT2G24480, AT2G25410, AT2G27940, AT2G28920, AT2G29840, AT2G34000, AT2G34990, AT2G35420, AT2G35910, AT2G37150, AT2G37580, AT2G38970, AT2G42350, AT2G42360, AT2G44330, AT2G44578, AT2G44581, AT2G46160, AT2G46493, AT2G46494, AT2G46495, AT2G47560,
AT3G02290, AT3G02340, AT3G03550, AT3G05545, AT3G10815, AT3G10910, AT3G11110, AT3G13228, AT3G13430, AT3G14320, AT3G15070, AT3G15740, AT3G18773, AT3G18930, AT3G19950, AT3G20395, AT3G28620, AT3G30460, AT3G43430, AT3G47180, AT3G48030, AT3G51325, AT3G54780, AT3G56580, AT3G58720,
AT3G60080, AT3G60966, AT3G61180, AT3G61550, AT4G00305, AT4G05350, AT4G09100, AT4G09110, AT4G09120, AT4G09130, AT4G09560, AT4G10150, AT4G10160, AT4G11680, AT4G12140, AT4G12150, AT4G12190, AT4G12210, AT4G13490, AT4G15975, AT4G17245, AT4G17920, AT4G18110, AT4G24015, AT4G26400,
AT4G26580, AT4G28890, AT4G30370, AT4G30400, AT4G31450, AT4G32600, AT4G33565, AT4G35840, AT4G38140, AT4G40070, AT5G01880, AT5G01960, AT5G01980, AT5G05280, AT5G05530, AT5G05910, AT5G06490, AT5G07040, AT5G07225, AT5G08139, AT5G10650, AT5G15790, AT5G15820, AT5G17600, AT5G20885,
AT5G24870, AT5G36001, AT5G37200, AT5G37230, AT5G37250, AT5G37270, AT5G37280, AT5G38895, AT5G40250, AT5G41350, AT5G41400, AT5G41430, AT5G41440, AT5G41450, AT5G42200, AT5G42940, AT5G43200, AT5G43420, AT5G45290, AT5G46650, AT5G47610, AT5G52140, AT5G52150, AT5G52155, AT5G53110,
AT5G53910, AT5G54990, AT5G55970, AT5G57750, AT5G60710, AT5G60820, AT5G66070, AT5G67120, ATCRT1, ATL15, ATL1F, ATL2, ATL3, ATL4, ATL43, ATL4H, ATL5, ATL6, ATL63, ATL8, ATL9, BB, BRIZ1, BRIZ2, CIP8,
CNI1, DEP, DNF, Hrd1B, MBR1, MBR2, MEE16, NIP2, RDUF1, RDUF2, RFI2, RHA1A, RHA1B, RHA2A, RHA2B, RHA3A, RHA3B, RHB1A, RHC1A, RHC2A, RHF2A, RIE1, RIN2, RIN3, RING1,
RMR1, SGR9, SIS3, XERICO

Identifier: 19.4.1.5.3.4
Parent bin: Protein degradation > peptide tagging > Ubiquitin (UBQ)-anchor addition (ubiquitylation) > UBQ-ligase E3 activities > RING-domain E3 ligase activities
